Isoprenoid biosynthesis in Orientia tsutsugamushi Ikeda

Genome GCF_000010205.1 (Alphaproteobacteria); 2 of 18 orthologous groups present.

- GpsA, Glycerol-3-phosphate dehydrogenase (COG0240; EC 1.1.1.94): OTT_RS04865 (WP_012461568.1, 330 aa)
  (1) sn-glycerol 3-phosphate + NAD(+) = dihydroxyacetone phosphate + NADH + H(+). (2) sn-glycerol 3-phosphate + NADP(+) = dihydroxyacetone phosphate + NADPH + H(+)
- IspA, Geranylgeranyl pyrophosphate synthase (COG0142; EC 2.5.1.10): OTT_RS05340 (WP_230594981.1, 315 aa)
  isopentenyl diphosphate + (2E)-geranyl diphosphate = (2E,6E)-farnesyl diphosphate + diphosphate
Not found in this genome: GlpA (COG0578), DAK1 (COG2376), GldA (COG0371), PksG (COG3425), HMG1 (COG1257), ERG12 (COG1577), ERG8 (COG3890), MVD1 (COG3407), Idi (COG1443), LldD (COG1304), Dxr (COG0743), IspD (COG1211), IspE (COG1947), IspF (COG0245), IspG (COG0821), IspH (COG0761)
